Organism: Homo sapiens
Evidence: text mining, prediction, high-throughput screens or automatic expansion of pathway diagrams; not curated as such by hand

Text-mined or predicted regulation:
1. Transcription factors without a cited paper, each regulates transcription of [this gene product]: CEBPA, CTCF, EGR1, FOXA1, GATA2, GATA3, HNF4A, MITF, RUNX1, SOX2 [PAZAR, DoRothEA confidence D]; ETS1 [ARACNe-GTEx, PAZAR, DoRothEA confidence D]; HNF1B [ReMap, DoRothEA confidence D]

Target: RASGRF2
Identifier: O14827
Protein name: Ras-specific guanine nucleotide-releasing factor 2